Organism: Mesorhizobium neociceri. Proteins placed by automatic annotation (unreviewed entries).

Sub-pathway: N(2)-acetyl-L-ornithine from L-glutamate
Step 1 of 4: amino-acid N-acetyltransferase (EC 2.3.1.1); glutamate N-acetyltransferase (EC 2.3.1.35). Genes: argJ (H0241_33150, A0A838BFR0)
  L-glutamate + acetyl-CoA = N-acetyl-L-glutamate + CoA + H(+) [RHEA:24292]
  N(2)-acetyl-L-ornithine + L-glutamate = N-acetyl-L-glutamate + L-ornithine [RHEA:15349]
Step 2 of 4: acetylglutamate kinase (EC 2.7.2.8). Genes: argB (H0241_21380, A0A838B7P8)
  N-acetyl-L-glutamate + ATP = N-acetyl-L-glutamyl 5-phosphate + ADP [RHEA:14629]
Step 3 of 4: N-acetyl-gamma-glutamyl-phosphate reductase (EC 1.2.1.38). Genes: argC (H0241_25970, A0A838BB45)
  N-acetyl-L-glutamate 5-semialdehyde + phosphate + NADP(+) = N-acetyl-L-glutamyl 5-phosphate + NADPH + H(+) [RHEA:21588]
Step 4 of 4: acetylornithine transaminase (EC 2.6.1.11). Genes: argD (H0241_04690, A0A838B0F7)
  N(2)-acetyl-L-ornithine + 2-oxoglutarate = N-acetyl-L-glutamate 5-semialdehyde + L-glutamate [RHEA:18049]

Sub-pathway: carbamoyl phosphate from bicarbonate
Step 1 of 1: carbamoyl-phosphate synthase (glutamine-hydrolyzing) (EC 6.3.5.5). Genes: carA (H0241_16370, A0A838B6X0)
  hydrogencarbonate + L-glutamine + 2 ATP + H2O = carbamoyl phosphate + L-glutamate + 2 ADP + phosphate + 2 H(+) [RHEA:18633]
  L-glutamine + H2O = L-glutamate + NH4(+) [RHEA:15889]
Step 1 of 1: carbamoyl-phosphate synthase (glutamine-hydrolyzing) (EC 6.3.5.5); carbamoyl-phosphate synthase (ammonia) (EC 6.3.4.16). Genes: carB (H0241_16465, A0A838B798)
  hydrogencarbonate + L-glutamine + 2 ATP + H2O = carbamoyl phosphate + L-glutamate + 2 ADP + phosphate + 2 H(+) [RHEA:18633]
  hydrogencarbonate + NH4(+) + 2 ATP = carbamoyl phosphate + 2 ADP + phosphate + 2 H(+) [RHEA:18029]

Sub-pathway: L-arginine from L-ornithine and carbamoyl phosphate
Step 2 of 3: argininosuccinate synthase (EC 6.3.4.5). Genes: argG (H0241_27370, A0A838BBJ3)
  L-citrulline + L-aspartate + ATP = 2-(N(omega)-L-arginino)succinate + AMP + diphosphate + H(+) [RHEA:10932]
Step 3 of 3: argininosuccinate lyase (EC 4.3.2.1). Genes: argH (H0241_32260, A0A838BH72)
  2-(N(omega)-L-arginino)succinate = fumarate + L-arginine [RHEA:24020]

Pathway: L-arginine biosynthesis (amino-acid biosynthesis) in Mesorhizobium neociceri.
